# Biosynthesis of siderophore group nonribosomal peptides - Alcaligenes faecalis ZD02
KEGG pathway afa01053
Organism: Alcaligenes faecalis ZD02 (Prokaryotes > Bacteria > Betaproteobacteria > Alcaligenes)
Genes are placed on KEGG's reference pathway by orthology. The organism may not use every step.
Class: Metabolism > Metabolism of terpenoids and polyketides

Reactions
* Chorismate <=> Isochorismate (R01717, EC 5.4.4.2). Catalysed by isochorismate synthase: UZ73_09200.
* Isochorismate => (2S,3S)-2,3-Dihydro-2,3-dihydroxybenzoate. Isochorismate + H2O <=> (2S,3S)-2,3-Dihydro-2,3-dihydroxybenzoate + Pyruvate (R03037, EC 3.3.2.1). Catalysed by bifunctional isochorismate lyase / aryl carrier protein: UZ73_09205.
* (2S,3S)-2,3-Dihydro-2,3-dihydroxybenzoate => 2,3-Dihydroxybenzoate. (2S,3S)-2,3-Dihydro-2,3-dihydroxybenzoate + NAD+ <=> 2,3-Dihydroxybenzoate + NADH + H+ (R01505, EC 1.3.1.28). Catalysed by 2,3-dihydro-2,3-dihydroxybenzoate dehydrogenase: UZ73_09210.
* 2,3-Dihydroxybenzoate => Enterochelin. 6 ATP + 3 2,3-Dihydroxybenzoate + 3 L-Serine <=> Enterochelin + 6 AMP + 6 Diphosphate (R07644, EC 6.3.2.14). Catalysed by bifunctional isochorismate lyase / aryl carrier protein: UZ73_09205; 2,3-dihydroxybenzoate---[aryl-carrier protein] ligase: entE (UZ73_09175); L-serine---[L-seryl-carrier protein] ligase: UZ73_09185.
